# Thecc1EG002318 targets

Organism: Theobroma cacao
Source: PlantRegMap
Method: promoter scan with the factor's binding motif, no further support

Genes with the motif in their promoter (358):
Thecc1EG000018 Thecc1EG000073 Thecc1EG000214 Thecc1EG000284 Thecc1EG000290 Thecc1EG000595 Thecc1EG000610 Thecc1EG000768 Thecc1EG000826 Thecc1EG000836 Thecc1EG000919 Thecc1EG000945 Thecc1EG001179 Thecc1EG001267 Thecc1EG001457 Thecc1EG001689 Thecc1EG001772 Thecc1EG001865 Thecc1EG001882 Thecc1EG001897 Thecc1EG002139 Thecc1EG002179 Thecc1EG002365 Thecc1EG002483 Thecc1EG002525
Thecc1EG002531 Thecc1EG002661 Thecc1EG002874 Thecc1EG002875 Thecc1EG002968 Thecc1EG003073 Thecc1EG003126 Thecc1EG003764 Thecc1EG004138 Thecc1EG004139 Thecc1EG004361 Thecc1EG004693 Thecc1EG004933 Thecc1EG004934 Thecc1EG005059 Thecc1EG005117 Thecc1EG005248 Thecc1EG005337 Thecc1EG005339 Thecc1EG005418 Thecc1EG005517 Thecc1EG005518 Thecc1EG005854 Thecc1EG005871 Thecc1EG006195
Thecc1EG006227 Thecc1EG006256 Thecc1EG006324 Thecc1EG006468 Thecc1EG006574 Thecc1EG006575 Thecc1EG006699 Thecc1EG007018 Thecc1EG007087 Thecc1EG007214 Thecc1EG007242 Thecc1EG007247 Thecc1EG007393 Thecc1EG007454 Thecc1EG007600 Thecc1EG007776 Thecc1EG007840 Thecc1EG007977 Thecc1EG008169 Thecc1EG008187 Thecc1EG008587 Thecc1EG008670 Thecc1EG009274 Thecc1EG009534 Thecc1EG009817
Thecc1EG009841 Thecc1EG010230 Thecc1EG010368 Thecc1EG010550 Thecc1EG010552 Thecc1EG010553 Thecc1EG010814 Thecc1EG010816 Thecc1EG010986 Thecc1EG011074 Thecc1EG011098 Thecc1EG011262 Thecc1EG011282 Thecc1EG011283 Thecc1EG011349 Thecc1EG011350 Thecc1EG011525 Thecc1EG011676 Thecc1EG011713 Thecc1EG011859 Thecc1EG011873 Thecc1EG011924 Thecc1EG011959 Thecc1EG011979 Thecc1EG012264
Thecc1EG012391 Thecc1EG012510 Thecc1EG012920 Thecc1EG013939 Thecc1EG014097 Thecc1EG014213 Thecc1EG014256 Thecc1EG014489 Thecc1EG014496 Thecc1EG014521 Thecc1EG014552 Thecc1EG014684 Thecc1EG014744 Thecc1EG014787 Thecc1EG014804 Thecc1EG014842 Thecc1EG014916 Thecc1EG015061 Thecc1EG015293 Thecc1EG015365 Thecc1EG015443 Thecc1EG015692 Thecc1EG015693 Thecc1EG015747 Thecc1EG015758
Thecc1EG015762 Thecc1EG015858 Thecc1EG015869 Thecc1EG016062 Thecc1EG016136 Thecc1EG016165 Thecc1EG016227 Thecc1EG016228 Thecc1EG016241 Thecc1EG016287 Thecc1EG016294 Thecc1EG016326 Thecc1EG016420 Thecc1EG016473 Thecc1EG016632 Thecc1EG016730 Thecc1EG016893 Thecc1EG016951 Thecc1EG017057 Thecc1EG017075 Thecc1EG017200 Thecc1EG017288 Thecc1EG017598 Thecc1EG018029 Thecc1EG018243
Thecc1EG018359 Thecc1EG018727 Thecc1EG019052 Thecc1EG019091 Thecc1EG019150 Thecc1EG019180 Thecc1EG019703 Thecc1EG020396 Thecc1EG020764 Thecc1EG020770 Thecc1EG020784 Thecc1EG020787 Thecc1EG020805 Thecc1EG020832 Thecc1EG020862 Thecc1EG020880 Thecc1EG020899 Thecc1EG020900 Thecc1EG020930 Thecc1EG020983 Thecc1EG020987 Thecc1EG021346 Thecc1EG021636 Thecc1EG021857 Thecc1EG021910
Thecc1EG021936 Thecc1EG021956 Thecc1EG022074 Thecc1EG022370 Thecc1EG022470 Thecc1EG022490 Thecc1EG022613 Thecc1EG022965 Thecc1EG022966 Thecc1EG023779 Thecc1EG023830 Thecc1EG023889 Thecc1EG024020 Thecc1EG024324 Thecc1EG024394 Thecc1EG024484 Thecc1EG024595 Thecc1EG024698 Thecc1EG024726 Thecc1EG024845 Thecc1EG024962 Thecc1EG025110 Thecc1EG025219 Thecc1EG025319 Thecc1EG025473
Thecc1EG025886 Thecc1EG025986 Thecc1EG025987 Thecc1EG026183 Thecc1EG026184 Thecc1EG026262 Thecc1EG026278 Thecc1EG026428 Thecc1EG026644 Thecc1EG026805 Thecc1EG027223 Thecc1EG027271 Thecc1EG027599 Thecc1EG027788 Thecc1EG028040 Thecc1EG028280 Thecc1EG028476 Thecc1EG028775 Thecc1EG029209 Thecc1EG029235 Thecc1EG029275 Thecc1EG029281 Thecc1EG029403 Thecc1EG029534 Thecc1EG029697
Thecc1EG029718 Thecc1EG029736 Thecc1EG029740 Thecc1EG029877 Thecc1EG029957 Thecc1EG030193 Thecc1EG030206 Thecc1EG030320 Thecc1EG030427 Thecc1EG030486 Thecc1EG030529 Thecc1EG030559 Thecc1EG030813 Thecc1EG031378 Thecc1EG031399 Thecc1EG031464 Thecc1EG031648 Thecc1EG031864 Thecc1EG031956 Thecc1EG032143 Thecc1EG032175 Thecc1EG032498 Thecc1EG032650 Thecc1EG032997 Thecc1EG033271
Thecc1EG033339 Thecc1EG033667 Thecc1EG033764 Thecc1EG033840 Thecc1EG033882 Thecc1EG033898 Thecc1EG033909 Thecc1EG033910 Thecc1EG033958 Thecc1EG033982 Thecc1EG033996 Thecc1EG034215 Thecc1EG034343 Thecc1EG034423 Thecc1EG034435 Thecc1EG034644 Thecc1EG034720 Thecc1EG034845 Thecc1EG034905 Thecc1EG034992 Thecc1EG035104 Thecc1EG035209 Thecc1EG035257 Thecc1EG035432 Thecc1EG036233
Thecc1EG036597 Thecc1EG036769 Thecc1EG036948 Thecc1EG037010 Thecc1EG037327 Thecc1EG037373 Thecc1EG037375 Thecc1EG037413 Thecc1EG037418 Thecc1EG037490 Thecc1EG037493 Thecc1EG037598 Thecc1EG037648 Thecc1EG037697 Thecc1EG037901 Thecc1EG037923 Thecc1EG038092 Thecc1EG038156 Thecc1EG038166 Thecc1EG038217 Thecc1EG038268 Thecc1EG038418 Thecc1EG039003 Thecc1EG039216 Thecc1EG039332
Thecc1EG040384 Thecc1EG040567 Thecc1EG040814 Thecc1EG040878 Thecc1EG041068 Thecc1EG041110 Thecc1EG041188 Thecc1EG041216 Thecc1EG041217 Thecc1EG041286 Thecc1EG041401 Thecc1EG041471 Thecc1EG041479 Thecc1EG041506 Thecc1EG041578 Thecc1EG041796 Thecc1EG041810 Thecc1EG041866 Thecc1EG041906 Thecc1EG042114 Thecc1EG042115 Thecc1EG042312 Thecc1EG042315 Thecc1EG042456 Thecc1EG042469
Thecc1EG042507 Thecc1EG042539 Thecc1EG042548 Thecc1EG042555 Thecc1EG042568 Thecc1EG042707 Thecc1EG042776 Thecc1EG042860 Thecc1EG042862 Thecc1EG043162 Thecc1EG043656 Thecc1EG043755 Thecc1EG043880 Thecc1EG044087 Thecc1EG044175 Thecc1EG044176 Thecc1EG044208 Thecc1EG044409 Thecc1EG044451 Thecc1EG044587 Thecc1EG044615 Thecc1EG044853 Thecc1EG044857 Thecc1EG045250 Thecc1EG045502
Thecc1EG046279 Thecc1EG046300 Thecc1EG046431 Thecc1EG046675 Thecc1EG046856 Thecc1EG046870 Thecc1EG046872 Thecc1EG047062
